N(7)-methylguanine-tRNA biosynthesis in Rhodopila globiformis

Class: tRNA modification. Proteins placed by automatic annotation (unreviewed entries).

Member: tRNA (guanine(46)-N(7))-methyltransferase (EC 2.1.1.33). Genes: trmB (CCS01_31910, A0A2S6MTT7)
  guanosine(46) in tRNA + S-adenosyl-L-methionine = N(7)-methylguanosine(46) in tRNA + S-adenosyl-L-homocysteine [RHEA:42708]
